matairesinol biosynthesis

Organism: Zea mays Oh7B
Source: MaizeGDB_E2P2_Oh7B E2P2 pathway table (computationally predicted pathway/genome database)

Identifier: PWY-5466
Pathway class: Lignan Biosynthesis
Linked pathways: (+)-pinoresinol -> sesamin biosynthesis; coniferyl alcohol -> phenylpropanoid biosynthesis
Evidence in the reference record: computational

Summary (from the reference record of this pathway):
General background: Lignans are a group of dimeric and/or oligomeric plant natural compounds of phenylpropanoid origin. They represent a structurally highly diverse compound class that is characterized by a 8,8'-linkage found in the C6-C3 dimers of coniferyl alcohol or other cinnamoyl alcohols although other interunit linkages (e.g. 8-5', 8-O-4) may also occur. Lignans and lignins are biosynthesized in two major branches which descend from the phenylpropanoid pathway. During the conquest of land this pathway has been substantially advanced with consequences for derivative biosyntheses such as for lignins/lignans, hydrolyzable and condensed tannins and flavonoids. Lignans are widespread among the plant kingdom but have not been found in aquatic plants such as algae indicating their crucial contribution to adaptation and fitness of terrestrial plants [PMID 11423139]. The structural biopolymers lignins and lignans accomplish different tasks in plants, lignins are involved in structural support and lignans have been attributed to protection and defense as their primary physiological functions. Taken together lignins and lignans count for about 30% of carbon in vascular plants. Beside their recognized functions as defense compounds in plants some lignans have attracted the attention of scientists because of their application in medicine and human health. Lignans possess most effective health protective and curative properties and have been employed as antioxidants [PMID 14995053], anti-carcinogenic agents [PMID 10800470] [PMID 16311631] and phytoestrogens [PMID 15377220]. Lignans can be subdivided into several structural subfamilies. The matairesinol pathway is an excellent example for a pathway that not only contains several types of lignans but also gives rise to other lignan subfamilies. (+)-pinoresinol (a furofuran) is sequentially converted to (+)-lariciresinol (a benzylaryltetrahydrofuran), (-)-secoisolariciresinol (a dibenzylbutane) and (-)-matairesinol (a dibenzylbutyrolactone) which is an intermediate in the biosynthetic route towards podophyllotoxin (an aryltetrahydronaphthalene) (compare 6-methoxypodophyllotoxin biosynthesis). About the pathway: Most lignans are optically active which results from the stereo-specific linkage that builds the various dimers. The unique protein that mediates the regio- and stereospecificity of bimolecular phenoxy radical coupling to generate oligomeric lignans and polymeric lignins has been identified and characterized [PMID 8994027]. It could be demonstrated that this protein forms a multigene family in plants [PMID 12359517] which are not limited to the formation of lignans but has been found to be involved in other biosyntheses of various phenolics employing corresponding radicals. The protein named 'dirigent protein' (DP) does not express any catalytic activity and serves only to bind and orientate the coniferyl alcohol-derived free radicals [PMID 10859176] [PMID 16023845]. The first step of the biosynthesis therefore includes two proteins, one enzyme which may be a unspecific oxidase and/or laccase and the dirigent protein mediating the radical-radical coupling with two coniferyl alcohol radical substrates [PMID 12135368] [PMID 14992596]. Two distinct enzyme classes of (+)-pinoresinol/(+)-lariciresinol reductase (PLR) have been identified that catalyze the second step in the matairesinol biosynthesis. Those enzymes are bifunctional and catalyze the enantioselective reduction of (+)-pinoresinol and (+)-lariciresinol towards (-)-secoisolaricinol as discovered in Forsythia [PMID 8910615] - left branch of the pathway- or engenders the formation of the opposite enantiomer (+)-secoisolariciresinol from (-)-pinoresinol and (-)-lariciresinol intermediates as demonstrated in western red cedar [PMID 9872995] - right branch of the pathway. Those enantiospecific enzymes have also been found in different species of the same genus [PMID 15949826]. Another bifunctional enzyme, i.e. (-)-secoisolariciresinol dehydrogenase (SDH) affords the formation of (-)-matairesinol [PMID 2037574] via the stable intermediate (-)-lactol [PMID 11278426]. The reaction mechanism was investigated in detail by means of the crystallized protein and it was shown that a catalytic triad with a strictly conserved tyrosine residue [PMID 15653677] was essential for catalytic activity [PMID 16493463].

Steps:
1. 2 coniferyl alcohol + hydrogen peroxide => 2 coniferyl alcohol radical + 2 H2O (EC 1.11.1.7; RXN-17352)
   enzyme: peroxidase, encoded by Zm00038ab001630, Zm00038ab004640, Zm00038ab010300, Zm00038ab010310, Zm00038ab010320, Zm00038ab018500, Zm00038ab018520, Zm00038ab021520, Zm00038ab022820, Zm00038ab024790, Zm00038ab026450, Zm00038ab037880, Zm00038ab044480, Zm00038ab044490, Zm00038ab048760, Zm00038ab055050, Zm00038ab059860, Zm00038ab059870, Zm00038ab069570, Zm00038ab069900, Zm00038ab077700, Zm00038ab077720, Zm00038ab077730, Zm00038ab077750, Zm00038ab077780, Zm00038ab077790, Zm00038ab082280, Zm00038ab084840, Zm00038ab090630, Zm00038ab097960, Zm00038ab104630, Zm00038ab112240, Zm00038ab112250, Zm00038ab112260, Zm00038ab113690, Zm00038ab113700, Zm00038ab120600, Zm00038ab126020, Zm00038ab131060, Zm00038ab131340, Zm00038ab132620, Zm00038ab132630, Zm00038ab132640, Zm00038ab133650, Zm00038ab133680, Zm00038ab141510, Zm00038ab143110, Zm00038ab143130, Zm00038ab153760, Zm00038ab160500, Zm00038ab171440, Zm00038ab183380, Zm00038ab197880, Zm00038ab198380, Zm00038ab198390, Zm00038ab208410, Zm00038ab211160, Zm00038ab217980, Zm00038ab226790, Zm00038ab228490, Zm00038ab229490, Zm00038ab230560, Zm00038ab230580, Zm00038ab230590, Zm00038ab230610, Zm00038ab238830, Zm00038ab243500, Zm00038ab243510, Zm00038ab243580, Zm00038ab243590, Zm00038ab245540, Zm00038ab256330, Zm00038ab259220, Zm00038ab265860, Zm00038ab270970, Zm00038ab282630, Zm00038ab287220, Zm00038ab287640, Zm00038ab288730, Zm00038ab288760, Zm00038ab298540, Zm00038ab298550, Zm00038ab305020, Zm00038ab305030, Zm00038ab305040, Zm00038ab305050, Zm00038ab311980, Zm00038ab319770, Zm00038ab323360, Zm00038ab329500, Zm00038ab333510, Zm00038ab336490, Zm00038ab336520, Zm00038ab336530, Zm00038ab336550, Zm00038ab336560, Zm00038ab338140, Zm00038ab338150, Zm00038ab338160, Zm00038ab338180, Zm00038ab339830, Zm00038ab340660, Zm00038ab340980, Zm00038ab340990, Zm00038ab346020, Zm00038ab348330, Zm00038ab348350, Zm00038ab350180, Zm00038ab355800, Zm00038ab357100, Zm00038ab358520, Zm00038ab362950, Zm00038ab362970, Zm00038ab362980, Zm00038ab386110, Zm00038ab397350, Zm00038ab397360, Zm00038ab398790, Zm00038ab399910, Zm00038ab399930, Zm00038ab399940, Zm00038ab403670, Zm00038ab407440, Zm00038ab407460, Zm00038ab410300, Zm00038ab411780, Zm00038ab415980, Zm00038ab419930, Zm00038ab421460, Zm00038ab422330, Zm00038ab427500, Zm00038ab427550, Zm00038ab427560, Zm00038ab427610, Zm00038ab427630, Zm00038ab427640, Zm00038ab427650, Zm00038ab427660, Zm00038ab427680, Zm00038ab427700, Zm00038ab427710, Zm00038ab427720, Zm00038ab432960, Zm00038ab436540, Zm00038ab442010, Zm00038ab444910
2. 4 coniferyl alcohol + dioxygen => 4 coniferyl alcohol radical + 2 H2O (EC 1.10.3.2; RXN-17351)
   enzyme: laccase, encoded by Zm00038ab012850, Zm00038ab014440, Zm00038ab116610, Zm00038ab116620, Zm00038ab117840, Zm00038ab130100, Zm00038ab150450, Zm00038ab150460, Zm00038ab150930, Zm00038ab150960, Zm00038ab150970, Zm00038ab151890, Zm00038ab168950, Zm00038ab171640, Zm00038ab197440, Zm00038ab198280, Zm00038ab259940, Zm00038ab296350, Zm00038ab304870, Zm00038ab318200, Zm00038ab346690, Zm00038ab376290, Zm00038ab376990, Zm00038ab383950, Zm00038ab442260, Zm00038ab442970
3. 2 coniferyl alcohol radical => (+)-pinoresinol (EC 1.10.3.-; RXN-8677)
   no enzyme is linked to this step in the database
   follows step 1
4. H+ + (+)-pinoresinol + NADPH => (+)-lariciresinol + NADP+ (EC 1.23.1.1; RXN-8678)
   enzyme: (+)-pinoresinol reductase, encoded by Zm00038ab106940, Zm00038ab110890, Zm00038ab140910, Zm00038ab327660, Zm00038ab348040, Zm00038ab387420
5. (+)-lariciresinol + NADPH + H+ => (-)-secoisolariciresinol + NADP+ (EC 1.23.1.2; RXN-8679)
   enzyme: (+)-lariciresinol reductase, encoded by Zm00038ab110890, Zm00038ab327660, Zm00038ab348040, Zm00038ab387420
6. (-)-secoisolariciresinol + NAD+ => H+ + (3R,4R)-3,4-bis(4-hydroxy-3-methoxybenzyl)tetrahydro-2-furanol + NADH (EC 1.1.1; RXN-8680)
   no enzyme is linked to this step in the database
7. (3R,4R)-3,4-bis(4-hydroxy-3-methoxybenzyl)tetrahydro-2-furanol + NAD+ => H+ + (-)-matairesinol + NADH (EC 1.1.1.-; RXN-8681)
   no enzyme is linked to this step in the database
8. 2 coniferyl alcohol radical => (-)-pinoresinol (RXN-17353)
   no enzyme is linked to this step in the database
   follows step 2, 1
9. (-)-pinoresinol + NADPH + H+ => (-)-lariciresinol + NADP+ (EC 1.23.1.3; RXN-8683)
   enzyme: (-)-pinoresinol reductase, encoded by Zm00038ab161460, Zm00038ab291480
10. (-)-lariciresinol + NADPH + H+ => (+)-secoisolariciresinol + NADP+ (EC 1.23.1.4; RXN-8684)
   enzyme: (-)-lariciresinol reductase, encoded by Zm00038ab106940, Zm00038ab140910

Genes (180): Zm00038ab001630, Zm00038ab004640, Zm00038ab010300, Zm00038ab010310, Zm00038ab010320, Zm00038ab018500, Zm00038ab018520, Zm00038ab021520, Zm00038ab022820, Zm00038ab024790, Zm00038ab026450, Zm00038ab037880, Zm00038ab044480, Zm00038ab044490, Zm00038ab048760, Zm00038ab055050, Zm00038ab059860, Zm00038ab059870, Zm00038ab069570, Zm00038ab069900, Zm00038ab077700, Zm00038ab077720, Zm00038ab077730, Zm00038ab077750, Zm00038ab077780, Zm00038ab077790, Zm00038ab082280, Zm00038ab084840, Zm00038ab090630, Zm00038ab097960, Zm00038ab104630, Zm00038ab112240, Zm00038ab112250, Zm00038ab112260, Zm00038ab113690, Zm00038ab113700, Zm00038ab120600, Zm00038ab126020, Zm00038ab131060, Zm00038ab131340, Zm00038ab132620, Zm00038ab132630, Zm00038ab132640, Zm00038ab133650, Zm00038ab133680, Zm00038ab141510, Zm00038ab143110, Zm00038ab143130, Zm00038ab153760, Zm00038ab160500, Zm00038ab171440, Zm00038ab183380, Zm00038ab197880, Zm00038ab198380, Zm00038ab198390, Zm00038ab208410, Zm00038ab211160, Zm00038ab217980, Zm00038ab226790, Zm00038ab228490, Zm00038ab229490, Zm00038ab230560, Zm00038ab230580, Zm00038ab230590, Zm00038ab230610, Zm00038ab238830, Zm00038ab243500, Zm00038ab243510, Zm00038ab243580, Zm00038ab243590, Zm00038ab245540, Zm00038ab256330, Zm00038ab259220, Zm00038ab265860, Zm00038ab270970, Zm00038ab282630, Zm00038ab287220, Zm00038ab287640, Zm00038ab288730, Zm00038ab288760, Zm00038ab298540, Zm00038ab298550, Zm00038ab305020, Zm00038ab305030, Zm00038ab305040, Zm00038ab305050, Zm00038ab311980, Zm00038ab319770, Zm00038ab323360, Zm00038ab329500, Zm00038ab333510, Zm00038ab336490, Zm00038ab336520, Zm00038ab336530, Zm00038ab336550, Zm00038ab336560, Zm00038ab338140, Zm00038ab338150, Zm00038ab338160, Zm00038ab338180, Zm00038ab339830, Zm00038ab340660, Zm00038ab340980, Zm00038ab340990, Zm00038ab346020, Zm00038ab348330, Zm00038ab348350, Zm00038ab350180, Zm00038ab355800, Zm00038ab357100, Zm00038ab358520, Zm00038ab362950, Zm00038ab362970, Zm00038ab362980, Zm00038ab386110, Zm00038ab397350, Zm00038ab397360, Zm00038ab398790, Zm00038ab399910, Zm00038ab399930, Zm00038ab399940, Zm00038ab403670, Zm00038ab407440, Zm00038ab407460, Zm00038ab410300, Zm00038ab411780, Zm00038ab415980, Zm00038ab419930, Zm00038ab421460, Zm00038ab422330, Zm00038ab427500, Zm00038ab427550, Zm00038ab427560, Zm00038ab427610, Zm00038ab427630, Zm00038ab427640, Zm00038ab427650, Zm00038ab427660, Zm00038ab427680, Zm00038ab427700, Zm00038ab427710, Zm00038ab427720, Zm00038ab432960, Zm00038ab436540, Zm00038ab442010, Zm00038ab444910, Zm00038ab012850, Zm00038ab014440, Zm00038ab116610, Zm00038ab116620, Zm00038ab117840, Zm00038ab130100, Zm00038ab150450, Zm00038ab150460, Zm00038ab150930, Zm00038ab150960, Zm00038ab150970, Zm00038ab151890, Zm00038ab168950, Zm00038ab171640, Zm00038ab197440, Zm00038ab198280, Zm00038ab259940, Zm00038ab296350, Zm00038ab304870, Zm00038ab318200, Zm00038ab346690, Zm00038ab376290, Zm00038ab376990, Zm00038ab383950, Zm00038ab442260, Zm00038ab442970, Zm00038ab106940, Zm00038ab110890, Zm00038ab140910, Zm00038ab327660, Zm00038ab348040, Zm00038ab387420, Zm00038ab161460, Zm00038ab291480
